MapMan bin: Cellular respiration > oxidative phosphorylation > cytochrome c oxidase complex > core components
Species: Anthoceros agrestis
Database: MapMan bin assignment (PLAZA 5.0)
Identifier: 2.4.5.1
Parent bin: Cellular respiration > oxidative phosphorylation > cytochrome c oxidase complex
Child terms with annotated genes: Cellular respiration > oxidative phosphorylation > cytochrome c oxidase complex > core components > component COX5c (2); Cellular respiration > oxidative phosphorylation > cytochrome c oxidase complex > core components > component COX6a (1); Cellular respiration > oxidative phosphorylation > cytochrome c oxidase complex > core components > component COX6b (1)

Cellular respiration > oxidative phosphorylation > cytochrome c oxidase complex > core components > component COX5c (2):
- AagrBONN_evm.TU.Sc2ySwM_344.2096
- AagrBONN_evm.TU.Sc2ySwM_368.211

Cellular respiration > oxidative phosphorylation > cytochrome c oxidase complex > core components > component COX6a (1):
AagrBONN_evm.TU.Sc2ySwM_344.1653

Cellular respiration > oxidative phosphorylation > cytochrome c oxidase complex > core components > component COX6b (1):
- AagrBONN_evm.TU.Sc2ySwM_228.994
